Organism: Glycine max
Source: MapMan bin assignment (MapMan store resource 533)

Genes assigned to this bin (2):
- LOC100791010 (separase)
- LOC100805306 (separase)

MapMan bin: Cell division > cell cycle organisation > sister chromatid separation > cohesin dissociation > separase (ESP1)
Identifier: 13.2.5.4.3
Parent bin: Cell division > cell cycle organisation > sister chromatid separation > cohesin dissociation
